Pathway: Propanoate metabolism - Halomonas beimenensis
KEGG pathway hbe00640
Organism: Halomonas beimenensis (Prokaryotes > Bacteria > other Gammaproteobacteria > Halomonas)
The steps and any description are KEGG's general ones. This genome's genes are matched to them by orthology.
Class: Metabolism > Carbohydrate metabolism

## Methylcitrate cycle (module M00982, complete in this genome)
(1) Oxaloacetate + Propanoyl-CoA <=> 2-Methylcitrate. 2-Methylcitrate + CoA <=> Propanoyl-CoA + Oxaloacetate + H2O (R00931, EC 2.3.3.5). Catalysed by 2-methylcitrate synthase: prpC (BEI_0897).
(2) 2-Methylcitrate => 2-Methyl-trans-aconitate. 2-Methylcitrate <=> 2-Methyl-trans-aconitate + H2O (R11263, EC 4.2.1.117). Catalysed by 2-methylcitrate dehydratase (2-methyl-trans-aconitate forming): acnD (BEI_0898).
(3) 2-Methyl-trans-aconitate <=> (Z)-But-2-ene-1,2,3-tricarboxylate (R11264, EC 5.3.3.-). Catalysed by 2-methylaconitate isomerase: prpF (BEI_0899).
  Alternative to steps 2-3: 2-Methylcitrate => (Z)-But-2-ene-1,2,3-tricarboxylate. 2-Methylcitrate <=> (Z)-But-2-ene-1,2,3-tricarboxylate + H2O (R04424, EC 4.2.1.79). Catalysed by 2-methylcitrate dehydratase: prpD (BEI_0900).
(4) (Z)-But-2-ene-1,2,3-tricarboxylate <=> (2S,3R)-3-Hydroxybutane-1,2,3-tricarboxylate. (2S,3R)-3-Hydroxybutane-1,2,3-tricarboxylate <=> (Z)-But-2-ene-1,2,3-tricarboxylate + H2O (R04425, EC 4.2.1.99). Catalysed by aconitate hydratase 2 / 2-methylisocitrate dehydratase: acnB (BEI_2000).
(5) (2S,3R)-3-Hydroxybutane-1,2,3-tricarboxylate <=> Succinate. (2S,3R)-3-Hydroxybutane-1,2,3-tricarboxylate <=> Pyruvate + Succinate (R00409, EC 4.1.3.30). Catalysed by methylisocitrate lyase: prpB (BEI_0896).
(6) Succinate => Fumarate. Quinone + Succinate <=> Hydroquinone + Fumarate (R02164, EC 1.3.5.1). Catalysed by succinate dehydrogenase flavoprotein subunit: sdhA (BEI_2504); succinate dehydrogenase iron-sulfur subunit: sdhB (BEI_2503); succinate dehydrogenase cytochrome b subunit: sdhC (BEI_2506); succinate dehydrogenase membrane anchor subunit: sdhD (BEI_2505).
(7) Fumarate => (S)-Malate. (S)-Malate <=> Fumarate + H2O (R01082, EC 4.2.1.2). Catalysed by fumarate hydratase, class I: BEI_1879; fumarate hydratase, class II: BEI_2049.
(8) (S)-Malate => Oxaloacetate. (S)-Malate + NAD+ <=> Oxaloacetate + NADH + H+ (R00342, EC 1.1.1.37). Catalysed by malate dehydrogenase: mdh (BEI_2830).

## Further reactions
  Propenoyl-CoA <=> 3-Hydroxypropionyl-CoA. 3-Hydroxypropionyl-CoA <=> Propenoyl-CoA + H2O (R03045, EC 4.2.1.17). Catalysed by 3-hydroxyacyl-CoA dehydrogenase / enoyl-CoA hydratase / 3-hydroxybutyryl-CoA epimerase / enoyl-CoA isomerase: fadB (BEI_0923).
  3-Oxopropanoate => Acetyl-CoA. 3-Oxopropanoate + CoA + NAD+ <=> Acetyl-CoA + CO2 + NADH + H+ (R00705, EC 1.2.1.18, 1.2.1.27). Catalysed by malonate-semialdehyde dehydrogenase (acetylating) / methylmalonate-semialdehyde dehydrogenase: mmsA1 (BEI_0602), mmsA3 (BEI_2674), mmsA5 (BEI_3708), mmsA4 (BEI_3371), mmsA2 (BEI_0931).
  3-Oxopropanoate => Acetyl-CoA. 3-Oxopropanoate + CoA + NADP+ <=> Acetyl-CoA + CO2 + NADPH + H+ (R00706, EC 1.2.1.18). Catalysed by malonate-semialdehyde dehydrogenase (acetylating) / methylmalonate-semialdehyde dehydrogenase: mmsA1, mmsA3, mmsA5, mmsA4, mmsA2.
  Propanoyl-CoA <=> Propionyladenylate. Propionyladenylate + CoA <=> AMP + Propanoyl-CoA (R00926, EC 6.2.1.1, 6.2.1.17). Catalysed by acetyl-CoA synthetase: BEI_0684, BEI_0579, BEI_2251; propionyl-CoA synthetase: prpE (BEI_1776).
  Propionyladenylate <=> Propanoate. ATP + Propanoate <=> Diphosphate + Propionyladenylate (R01354, EC 6.2.1.1, 6.2.1.17). Catalysed by acetyl-CoA synthetase: BEI_0684, BEI_0579, BEI_2251; propionyl-CoA synthetase: prpE.
  Propanoate <=> Propanoyl-CoA. ATP + Propanoate + CoA <=> ADP + Orthophosphate + Propanoyl-CoA (R00920, EC 6.2.1.13). Catalysed by acetate---CoA ligase (ADP-forming): BEI_1078.
  Propanoyl phosphate <=> Propanoyl-CoA. Propanoyl-CoA + Orthophosphate <=> Propanoyl phosphate + CoA (R00921, EC 2.3.1.8). Catalysed by phosphate acetyltransferase: BEI_2595; phosphate acetyltransferase: pta (BEI_2566).
  Thiamin diphosphate + 2-Oxobutanoate => 2-(alpha-Hydroxypropyl)thiamine diphosphate. 2-Oxobutanoate + Thiamin diphosphate <=> 2-(alpha-Hydroxypropyl)thiamine diphosphate + CO2 (R10996, EC 1.2.4.4). Catalysed by 2-oxoisovalerate dehydrogenase E1 component subunit alpha: BEI_1740; 2-oxoisovalerate dehydrogenase E1 component subunit beta: BEI_1741; 2-oxoisovalerate dehydrogenase E1 component: BEI_0580, BEI_0914.
  2-(alpha-Hydroxypropyl)thiamine diphosphate + Enzyme N6-(lipoyl)lysine <=> Enzyme N6-(S-propyldihydrolipoyl)lysine + Thiamin diphosphate (R10997, EC 1.2.4.4). Catalysed by 2-oxoisovalerate dehydrogenase E1 component subunit alpha: BEI_1740; 2-oxoisovalerate dehydrogenase E1 component subunit beta: BEI_1741; 2-oxoisovalerate dehydrogenase E1 component: BEI_0580, BEI_0914.
  Enzyme N6-(S-propyldihydrolipoyl)lysine => Enzyme N6-(dihydrolipoyl)lysine + Propanoyl-CoA. Propanoyl-CoA + Enzyme N6-(dihydrolipoyl)lysine <=> CoA + Enzyme N6-(S-propyldihydrolipoyl)lysine (R10998, EC 2.3.1.168). Catalysed by 2-oxoisovalerate dehydrogenase E2 component (dihydrolipoyl transacylase): dbt (BEI_1742).
  Enzyme N6-(dihydrolipoyl)lysine => Enzyme N6-(lipoyl)lysine. Enzyme N6-(dihydrolipoyl)lysine + NAD+ <=> Enzyme N6-(lipoyl)lysine + NADH + H+ (R07618, EC 1.8.1.4). Catalysed by dihydrolipoyl dehydrogenase: BEI_0583, BEI_2500, BEI_1412.
  Propanoate <=> Propanoyl-CoA. Acetyl-CoA + Propanoate <=> Acetate + Propanoyl-CoA (R00928, EC 2.8.3.1). Catalysed by propionate CoA-transferase: pct (BEI_3060).
  Propanoate <=> Propanoyl phosphate. ATP + Propanoate <=> ADP + Propanoyl phosphate (R01353, EC 2.7.2.1). Catalysed by acetate kinase: ackA2 (BEI_2565).
  Propenoyl-CoA => Propanoyl-CoA. Propanoyl-CoA + NADP+ <=> Propenoyl-CoA + NADPH + H+ (R00919, EC 1.3.1.-). Catalysed by acrylyl-CoA reductase (NADPH): acuI (BEI_1537).
  3-Oxopropanoate <=> beta-Alanine. L-Alanine + 3-Oxopropanoate <=> Pyruvate + beta-Alanine (R00907, EC 2.6.1.18). Catalysed by beta-alanine--pyruvate transaminase: BEI_3372.
  beta-Alanine <=> 3-Oxopropanoate. beta-Alanine + 2-Oxoglutarate <=> 3-Oxopropanoate + L-Glutamate (R00908, EC 2.6.1.19). Catalysed by 4-aminobutyrate aminotransferase / (S)-3-amino-2-methylpropionate transaminase / 5-aminovalerate transaminase: gabT (BEI_2474).
  Acetyl-CoA => Malonyl-CoA. ATP + Acetyl-CoA + HCO3- <=> ADP + Orthophosphate + Malonyl-CoA (R00742, EC 6.4.1.2). Catalysed by acetyl-CoA carboxylase, biotin carboxylase subunit: accC (BEI_2222); acetyl-CoA carboxylase carboxyl transferase subunit alpha: accA (BEI_3202); acetyl-CoA carboxylase carboxyl transferase subunit beta: accD (BEI_2114); acetyl-CoA carboxylase biotin carboxyl carrier protein: accB (BEI_2221).
  (S)-Methylmalonate semialdehyde => Propanoyl-CoA. (S)-Methylmalonate semialdehyde + CoA + NAD+ <=> Propanoyl-CoA + CO2 + NADH + H+ (R00935, EC 1.2.1.27). Catalysed by malonate-semialdehyde dehydrogenase (acetylating) / methylmalonate-semialdehyde dehydrogenase: mmsA1, mmsA3, mmsA5, mmsA4, mmsA2.
  Succinate <=> Succinyl-CoA. ATP + Succinate + CoA <=> ADP + Orthophosphate + Succinyl-CoA (R00405, EC 6.2.1.5). Catalysed by succinyl-CoA synthetase alpha subunit: sucD (BEI_2498); succinyl-CoA synthetase beta subunit: sucC (BEI_2499).
  Glycerone phosphate => Methylglyoxal. Glycerone phosphate <=> Methylglyoxal + Orthophosphate (R01016, EC 4.2.3.3). Catalysed by methylglyoxal synthase: mgsA (BEI_0155).
  (S)-Lactate <=> Lactoyl-CoA. Lactoyl-CoA + Propanoate <=> (S)-Lactate + Propanoyl-CoA (R01449, EC 2.8.3.1). Catalysed by propionate CoA-transferase: pct.

## Compounds on the reference map, across all species
Acetyl-CoA; Succinate; Thiamin diphosphate; Malonyl-CoA; Succinyl-CoA; beta-Alanine; Propanoyl-CoA; 2-Oxobutanoate; Glycerone phosphate; Propanoate; (S)-Lactate; 3-Oxopropanoate; (S)-Lactaldehyde; Propanal; Acrylic acid; Methylglyoxal; Propane-1,2-diol; (S)-Methylmalonyl-CoA; Propynoate; Lactoyl-CoA; Propenoyl-CoA; 3-Hydroxypropanoate; (R)-Methylmalonyl-CoA; Methylmalonate; 2-Methylcitrate; beta-Alanyl-CoA; Propanoyl phosphate; (Z)-But-2-ene-1,2,3-tricarboxylate; (2S,3R)-3-Hydroxybutane-1,2,3-tricarboxylate; Hydroxyacetone; 3-Hydroxypropionyl-CoA; Propane-1-ol; Propionyladenylate; 2-Hydroxybutanoic acid; 3-Oxopropionyl-CoA; (S)-Methylmalonate semialdehyde; Enzyme N6-(lipoyl)lysine; Enzyme N6-(dihydrolipoyl)lysine; 2-(alpha-Hydroxypropyl)thiamine diphosphate; Enzyme N6-(S-propyldihydrolipoyl)lysine; 2-Methyl-trans-aconitate

## Modules complete in this genome
  Methylcitrate cycle (M00982)

## Related pathways
  Glycolysis / Gluconeogenesis; Citrate cycle (TCA cycle); Glycine, serine and threonine metabolism; Cysteine and methionine metabolism; Valine, leucine and isoleucine degradation; beta-Alanine metabolism; Pyruvate metabolism; C5-Branched dibasic acid metabolism; Pantothenate and CoA biosynthesis
